Pathway: Selenocompound metabolism - Antarcticibacterium flavum
KEGG pathway afla00450
Organism: Antarcticibacterium flavum (Prokaryotes > Bacteria > Bacteroidota > Antarcticibacterium)
Derived from the reference map by orthology, which does not show that the pathway is active here.
Class: Metabolism > Metabolism of other amino acids

Reactions
* L-Selenocysteine => L-Alanine + Hydrogen selenide. L-Selenocysteine + Reduced acceptor <=> Hydrogen selenide + L-Alanine + Acceptor (R03599, EC 4.4.1.16). Catalysed by cysteine desulfurase / selenocysteine lyase: FHG64_10320.
* L-Selenocystathionine => Selenohomocysteine. L-Selenocystathionine + H2O <=> Selenohomocysteine + Ammonia + Pyruvate (R04941, EC 4.4.1.13). Catalysed by cysteine-S-conjugate beta-lyase: FHG64_08950, FHG64_16545.
* Selenohomocysteine => L-Selenomethionine. Selenohomocysteine + 5-Methyltetrahydropteroyltri-L-glutamate <=> L-Selenomethionine + Tetrahydropteroyltri-L-glutamate (R09365, EC 2.1.1.13). Catalysed by 5-methyltetrahydrofolate--homocysteine methyltransferase: FHG64_05505.
* L-Selenomethionine => Methaneselenol. L-Selenomethionine + H2O <=> Methaneselenol + Ammonia + 2-Oxobutanoate (R04770, EC 4.4.1.11). Catalysed by methionine-gamma-lyase: FHG64_16735.
* L-Selenomethionine => Selenomethionyl-tRNA(Met). ATP + L-Selenomethionine + tRNA(Met) <=> AMP + Diphosphate + Selenomethionyl-tRNA(Met) (R04773, EC 6.1.1.10). Catalysed by methionyl-tRNA synthetase: metG (FHG64_07945).
* Selenite => Hydrogen selenide. Hydrogen selenide + 3 NADP+ + 3 H2O <=> Selenite + 3 NADPH + 5 H+ (R03596, EC 1.8.1.9). Catalysed by thioredoxin reductase (NADPH): FHG64_11360, trxB (FHG64_18260).
* Methylselenic acid => Methaneselenol. 2 NADPH + 2 H+ + Methylselenic acid <=> 2 NADP+ + 2 H2O + Methaneselenol (R09372, EC 1.8.1.9). Catalysed by thioredoxin reductase (NADPH): FHG64_11360, trxB.
